Siroheme biosynthesis in Ruegeria pomeroyi DSS-3

Class: Porphyrin-containing compound metabolism. Proteins placed by automatic annotation (unreviewed entries).

Other members. Genes: nirE (SPOA0221, Q5LL08), cobA-2 (SPO2873, Q5LPH5), cobA-1 (SPO2632, Q5LQ64)
